Protein lipoylation via endogenous pathway in Oryzicola mucosus

Class: Protein modification. Proteins placed by automatic annotation (unreviewed entries).

Sub-pathway: protein N(6)-(lipoyl)lysine from octanoyl-[acyl-carrier-protein]
Step 1 of 2: lipoyl(octanoyl) transferase (EC 2.3.1.181). Genes: lipB (ICI42_09265, A0A8J6PVB6)
  octanoyl-[ACP] + L-lysyl-[protein] = N(6)-octanoyl-L-lysyl-[protein] + holo-[ACP] + H(+) [RHEA:17665]
Step 2 of 2: lipoyl synthase (EC 2.8.1.8). Genes: lipA (ICI42_16325, A0A8J6PWM0)
  [[Fe-S] cluster scaffold protein carrying a second [4Fe-4S](2+) cluster] + N(6)-octanoyl-L-lysyl-[protein] + 2 oxidized [2Fe-2S]-[ferredoxin] + 2 S-adenosyl-L-methionine + 4 H(+) = [[Fe-S] cluster scaffold protein] + N(6)-[(R)-dihydrolipoyl]-L-lysyl-[protein] + 4 Fe(3+) + 2 hydrogen sulfide + 2 5'-deoxyadenosine + 2 L-methionine + 2 reduced [2Fe-2S]-[ferredoxin] [RHEA:16585]
